A KEGG organism pathway
Organism: Bacillus rossius redtenbacheri (Eukaryotes > Animals > Insects > other Insecta)
Genes are placed on KEGG's reference pathway by orthology. The organism may not use every step.

Interactions and regulation (reference wiring, genes placed by orthology)
  Key: -> activation, -| inhibition, => induced expression, =| repressed expression, --- binding, -+- dissociation, ..> indirect effect, -/- lost interaction, ... state change.
  Ultra-long-chain omega-hydroxy fatty acid --- 134538790 [KRT2]

Genes
  Spt-I (134534263): serine palmitoyltransferase 1 [K00654; EC 2.3.1.50]
  lace (134541137): serine palmitoyltransferase 2 [K00654; EC 2.3.1.50]
  134529382: ceramide glucosyltransferase-like isoform X1 [K00720; EC 2.4.1.80]
  134533542: ceramide glucosyltransferase-like [K00720; EC 2.4.1.80]
  134527206: lysosomal acid glucosylceramidase-like [K01201; EC 3.2.1.45]
  134533706: lysosomal acid glucosylceramidase-like [K01201; EC 3.2.1.45]
  134534712: lysosomal acid glucosylceramidase-like isoform X1 [K01201; EC 3.2.1.45]
  134534714: lysosomal acid glucosylceramidase-like [K01201; EC 3.2.1.45]
  134534717: lysosomal acid glucosylceramidase-like [K01201; EC 3.2.1.45]
  134534842: lysosomal acid glucosylceramidase-like isoform X1 [K01201; EC 3.2.1.45]
  134535352: lysosomal acid glucosylceramidase-like [K01201; EC 3.2.1.45]
  134535958: putative glucosylceramidase 4 [K01201; EC 3.2.1.45]
  134535959: putative glucosylceramidase 4 [K01201; EC 3.2.1.45]
  134535960: putative glucosylceramidase 4 [K01201; EC 3.2.1.45]
  134536661: lysosomal acid glucosylceramidase-like [K01201; EC 3.2.1.45]
  134537345: lysosomal acid glucosylceramidase-like [K01201; EC 3.2.1.45]
  134537416: lysosomal acid glucosylceramidase-like [K01201; EC 3.2.1.45]
  134541064: putative glucosylceramidase 4 [K01201; EC 3.2.1.45]
  134541220: lysosomal acid glucosylceramidase-like isoform X1 [K01201; EC 3.2.1.45]
  134541328: lysosomal acid glucosylceramidase-like [K01201; EC 3.2.1.45]
  134541390: putative glucosylceramidase 4 [K01201; EC 3.2.1.45]
  134541440: lysosomal acid glucosylceramidase-like isoform X1 [K01201; EC 3.2.1.45]
  134541441: lysosomal acid glucosylceramidase-like isoform X1 [K01201; EC 3.2.1.45]
  134541443: lysosomal acid glucosylceramidase-like [K01201; EC 3.2.1.45]
  134541444: lysosomal acid glucosylceramidase-like [K01201; EC 3.2.1.45]
  134537872: furin-like protease 1 [K01349; EC 3.4.21.75]
  134542276: furin-like protease 2 [K01349; EC 3.4.21.75]
  134542735: furin-like protease 1 [K01349; EC 3.4.21.75]
  134529024: bleomycin hydrolase isoform X1 [K01372; EC 3.4.22.40]
  134538707: histidine ammonia-lyase-like [K01745; EC 4.3.1.3]
  Pp2A-29B (134531116): serine/threonine-protein phosphatase 2A regulatory subunit A [K03456]
  tws (134539696): serine/threonine-protein phosphatase 2A regulatory subunit B [K04354]
  mts (134542776): serine\/threonine-protein phosphatase 2A catalytic subunit alpha isoform [K04382; EC 3.1.3.16]
  Kdsr (134536783): 3-ketodihydrosphingosine reductase [K04708; EC 1.1.1.102]
  134528946: hemocyte protein-glutamine gamma-glutamyltransferase-like [K05619; EC 2.3.2.13]
  134536949: hemocyte protein-glutamine gamma-glutamyltransferase-like [K05619; EC 2.3.2.13]
  134540878: annulin [K05619; EC 2.3.2.13]
  pyd (134536334): LOW QUALITY PROTEIN: tight junction protein ZO-1 [K05701]
  LanA (134540846): laminin, alpha 3/5 [K06240]
  134538790: basic salivary proline-rich protein 2-like [K07605]
  134535241: very long chain fatty acid elongase AAEL008004-like [K10249; EC 2.3.1.199]
  134536972: very long chain fatty acid elongase 4-like [K10249; EC 2.3.1.199]
  shot (134527943): dystonin isoform X1 [K10382]
  wdb (134530874): serine/threonine-protein phosphatase 2A 56 kDa regulatory subunit epsilon isoform [K11584]
  wrd (134536158): serine/threonine-protein phosphatase 2A 56 kDa regulatory subunit gamma isoform isoform X1 [K11584]
  134532547: non-lysosomal glucosylceramidase isoform X1 [K17108; EC 3.2.1.45]
  Liprin-gamma (134540822): kazrin [K28344]

This pathway is Cornified envelope formation - Bacillus rossius redtenbacheri.
KEGG pathway bror04382
Class: Organismal Systems > Development and regeneration
